S-adenosyl-L-methionine biosynthesis in Komagataeibacter swingsii

Class: Amino-acid biosynthesis. Proteins placed by automatic annotation (unreviewed entries).

Sub-pathway: S-adenosyl-L-methionine from L-methionine
Step 1 of 1: methionine adenosyltransferase (EC 2.5.1.6). Genes: metK (CFR76_05060, A0A2V4S574)
  L-methionine + ATP + H2O = S-adenosyl-L-methionine + phosphate + diphosphate [RHEA:21080]
